A KEGG organism pathway
Organism: Lachnoanaerobaculum umeaense (Prokaryotes > Bacteria > Clostridia > Lachnoanaerobaculum)
Genes are placed on KEGG's reference pathway by orthology. The organism may not use every step.

Reaction sequence 1:
(1) Phosphatidate => CDP-diacylglycerol. CTP + Phosphatidate <=> Diphosphate + CDP-diacylglycerol (R01799, EC 2.7.7.41). Catalysed by phosphatidate cytidylyltransferase: D4A81_06020.
(2) CDP-diacylglycerol => Phosphatidylserine. CDP-diacylglycerol + L-Serine <=> CMP + Phosphatidylserine (R01800, EC 2.7.8.8). Catalysed by CDP-diacylglycerol---serine O-phosphatidyltransferase: D4A81_01300.
(3) Phosphatidylserine => Phosphatidylethanolamine. Phosphatidylserine <=> Phosphatidylethanolamine + CO2 (R02055, EC 4.1.1.65). Catalysed by phosphatidylserine decarboxylase: D4A81_01305.

Further reactions:
* sn-Glycero-3-phosphocholine => sn-Glycerol 3-phosphate + Choline. sn-Glycero-3-phosphocholine + H2O <=> Choline + sn-Glycerol 3-phosphate (R01030, EC 3.1.4.46). Catalysed by glycerophosphoryl diester phosphodiesterase: D4A81_07380.
* sn-Glycerol 3-phosphate <=> Glycerone phosphate. sn-Glycerol 3-phosphate + NAD+ <=> Glycerone phosphate + NADH + H+ (R00842, EC 1.1.1.94). Catalysed by glycerol-3-phosphate dehydrogenase (NAD(P)+): D4A81_07320.
* 1-Acyl-sn-glycerol 3-phosphate => Phosphatidate. Phosphatidate + CoA <=> 1-Acyl-sn-glycerol 3-phosphate + Acyl-CoA (R02241, EC 2.3.1.51). Catalysed by 1-acyl-sn-glycerol-3-phosphate acyltransferase: D4A81_05735.
* sn-Glycerol 3-phosphate <=> Glycerone phosphate. sn-Glycerol 3-phosphate + NADP+ <=> Glycerone phosphate + NADPH + H+ (R00844, EC 1.1.1.94). Catalysed by glycerol-3-phosphate dehydrogenase (NAD(P)+): D4A81_07320.
* sn-Glycerol 3-phosphate <=> Glycerone phosphate. sn-Glycerol 3-phosphate + FAD <=> Glycerone phosphate + FADH2 (R00848, EC 1.1.5.3). Catalysed by glycerol-3-phosphate dehydrogenase: D4A81_11010.
* sn-Glycerol 3-phosphate => 1-Acyl-sn-glycerol 3-phosphate. Acyl phosphate + sn-Glycerol 3-phosphate <=> 1-Acyl-sn-glycerol 3-phosphate + Orthophosphate (R12241, EC 2.3.1.275). Catalysed by acyl phosphate:glycerol-3-phosphate acyltransferase: plsY (D4A81_07325).
* sn-Glycero-3-phosphoethanolamine => Ethanolamine + sn-Glycerol 3-phosphate. sn-Glycero-3-phosphoethanolamine + H2O <=> Ethanolamine + sn-Glycerol 3-phosphate (R01470, EC 3.1.4.46). Catalysed by glycerophosphoryl diester phosphodiesterase: D4A81_07380.
* CDP-diacylglycerol => Phosphatidylglycerophosphate. CDP-diacylglycerol + sn-Glycerol 3-phosphate <=> CMP + Phosphatidylglycerophosphate (R01801, EC 2.7.8.5). Catalysed by CDP-diacylglycerol---glycerol-3-phosphate 3-phosphatidyltransferase: pgsA (D4A81_05645).
* Phosphatidylglycerophosphate => Phosphatidylglycerol. Phosphatidylglycerophosphate + H2O <=> Phosphatidylglycerol + Orthophosphate (R02029, EC 3.1.3.27). Catalysed by phosphatidylglycerophosphatase: D4A81_04645.
* Phosphatidylglycerol => Cardiolipin. 2 Phosphatidylglycerol <=> Cardiolipin + Glycerol (R07390, EC 2.7.8.-). Catalysed by cardiolipin synthase A/B: cls (D4A81_05730).

Name of this pathway: Glycerophospholipid metabolism - Lachnoanaerobaculum umeaense
KEGG pathway lua00564
Class: Metabolism > Lipid metabolism

Modules complete in this genome:
* Phosphatidylethanolamine (PE) biosynthesis, PA => PS => PE (M00093)
